S-adenosyl-L-methionine biosynthesis in Methylosinus sporium

Class: Amino-acid biosynthesis. Proteins placed by automatic annotation (unreviewed entries).

Other members. Genes: C5689_07775 (A0A2U1SS97)
